A KEGG organism pathway
Organism: Luteolibacter luteus (Prokaryotes > Bacteria > Verrucomicrobiota > Luteolibacter)
Genes are placed on KEGG's reference pathway by orthology. The organism may not use every step.

[Reactions]
* 5-Oxopentanoate <=> Glutarate. 5-Oxopentanoate + NAD+ + H2O <=> Glutarate + NADH + H+ (R02401, EC 1.2.1.20). Catalysed by succinate-semialdehyde dehydrogenase / glutarate-semialdehyde dehydrogenase: HHL09_11605.
* Crotonoyl-CoA => (S)-3-Hydroxybutanoyl-CoA. (S)-3-Hydroxybutanoyl-CoA <=> Crotonoyl-CoA + H2O (R03026, EC 4.2.1.17). Catalysed by 3-hydroxyacyl-CoA dehydrogenase / enoyl-CoA hydratase / 3-hydroxybutyryl-CoA epimerase: HHL09_18725.
* (S)-3-Hydroxybutanoyl-CoA <=> Acetoacetyl-CoA. (S)-3-Hydroxybutanoyl-CoA + NAD+ <=> Acetoacetyl-CoA + NADH + H+ (R01975, EC 1.1.1.35). Catalysed by 3-hydroxyacyl-CoA dehydrogenase / enoyl-CoA hydratase / 3-hydroxybutyryl-CoA epimerase: HHL09_18725.
* Acetoacetyl-CoA => Acetyl-CoA. 2 Acetyl-CoA <=> CoA + Acetoacetyl-CoA (R00238, EC 2.3.1.9). Catalysed by acetyl-CoA C-acetyltransferase: HHL09_18730.
* [Dihydrolipoyllysine-residue succinyltransferase] S-glutaryldihydrolipoyllysine => Glutaryl-CoA. Glutaryl-CoA + Enzyme N6-(dihydrolipoyl)lysine <=> CoA + [Dihydrolipoyllysine-residue succinyltransferase] S-glutaryldihydrolipoyllysine (R02571, EC 2.3.1.61). Catalysed by 2-oxoglutarate dehydrogenase E2 component (dihydrolipoamide succinyltransferase): sucB (HHL09_22775).
* Enzyme N6-(dihydrolipoyl)lysine => Enzyme N6-(lipoyl)lysine. Enzyme N6-(dihydrolipoyl)lysine + NAD+ <=> Enzyme N6-(lipoyl)lysine + NADH + H+ (R07618, EC 1.8.1.4). Catalysed by dihydrolipoyl dehydrogenase: lpdA (HHL09_12925).
* L-Lysine <=> (3S)-3,6-Diaminohexanoate (R00461, EC 5.4.3.2). Catalysed by lysine 2,3-aminomutase: HHL09_24805.
* 4-Trimethylammoniobutanal => 4-Trimethylammoniobutanoate. 4-Trimethylammoniobutanal + NAD+ + H2O <=> 4-Trimethylammoniobutanoate + NADH + H+ (R03283, EC 1.2.1.3). Catalysed by aldehyde dehydrogenase (NAD+): HHL09_08730.

Name of this pathway: Lysine degradation - Luteolibacter luteus
KEGG pathway luo00310
Class: Metabolism > Amino acid metabolism
